Organism: Asparagus officinalis
Source: MapMan bin assignment (PLAZA 5.0)

Genes assigned to this bin (5):
evm.TU.AsparagusV1_03.2476.V1.1, evm.TU.AsparagusV1_03.2607.V1.1, evm.TU.AsparagusV1_03.3219.V1.1, evm.TU.AsparagusV1_03.3222.V1.1, evm.TU.AsparagusV1_08.1208.V1.1

MapMan bin: Protein biosynthesis > ribosome biogenesis > small ribosomal subunit (SSU) > SSU proteome > component RPS3a
Identifier: 17.1.3.1.4
Parent bin: Protein biosynthesis > ribosome biogenesis > small ribosomal subunit (SSU) > SSU proteome
